L-homocysteine biosynthesis in Colletotrichum musicola

Class: Amino-acid biosynthesis. Proteins placed by automatic annotation (unreviewed entries).

Sub-pathway: L-homocysteine from S-adenosyl-L-homocysteine
Step 1 of 1: adenosylhomocysteinase (EC 3.13.2.1). Genes: CMUS01_02391 (A0A8H6U7L5)
  S-adenosyl-L-homocysteine + H2O = L-homocysteine + adenosine [RHEA:21708]
